Adcy5
Organism: Rattus norvegicus
Protein name: Adenylate cyclase type 5

Ligands in cell-cell communication lists:
C1qa (Complement C1q subcomponent subunit A): listed by ConnectomeDB2025; inferred from the human pair; PMID 32894219
C1qb (Complement C1q subcomponent subunit B): listed by ConnectomeDB2025; inferred from the human pair; PMID 32894219
C1qc (Complement C1q subcomponent subunit C): listed by ConnectomeDB2025; inferred from the human pair; PMID 32894219